Organism: Streptomyces gilvosporeus. Proteins placed by automatic annotation (unreviewed entries).

Sub-pathway: 5-phospho-alpha-D-ribose 1-diphosphate from D-ribose 5-phosphate (route I)
Step 1 of 1: ribose-phosphate diphosphokinase (EC 2.7.6.1). Genes: prs (B1H19_17245, A0A1V0TS57)
  D-ribose 5-phosphate + ATP = 5-phospho-alpha-D-ribose 1-diphosphate + AMP + H(+) [RHEA:15609]

Pathway: 5-phospho-alpha-D-ribose 1-diphosphate biosynthesis (metabolic intermediate biosynthesis) in Streptomyces gilvosporeus.
